UDP-α-D-glucuronate biosynthesis (from myo-inositol)

Organism: Brachypodium distachyon
Source: BrachypodiumCyc table of 20230103 (computationally predicted pathway/genome database)

Steps:
1. dioxygen + myo-inositol => aldehydo-D-glucuronate + H+ + H2O (EC 1.13.99.1; MYO-INOSITOL-OXYGENASE-RXN)
   enzyme: myo-inositol oxygenase, encoded by Bradi1g37870
2. aldehydo-D-glucuronate <=> D-glucopyranuronate (RXN-14693; spontaneous)
3. D-glucopyranuronate + ATP => α-D-glucuronate 1-phosphate + ADP + H+ (EC 2.7.1.43; GLUCURONOKINASE-RXN)
   enzyme: glucuronokinase, encoded by Bradi3g01894
4. H+ + α-D-glucuronate 1-phosphate + UTP <=> UDP-α-D-glucuronate + diphosphate (EC 2.7.7.44; 2.7.7.44-RXN)
   enzyme: glucuronate-1-phosphate uridylyltransferase, encoded by Bradi1g34180

Genes (3): Bradi1g37870, Bradi3g01894, Bradi1g34180

Identifier: PWY-4841
Synonyms: UDP-D-GlcA biosynthesis; UDP-D-glucuronic acid biosynthesis; inositol oxidation pathway
Pathway class: Cyclitol Degradation; UDP-sugar Biosynthesis
Linked pathways: UDP-α-D-glucuronate -> UDP-α-D-galacturonate biosynthesis I (from UDP-D-glucuronate) -> UDP-α-D-xylose biosynthesis
Evidence in the reference record: experimental
References: PMID 14976233, 15660207, 11554483, 5570433

Summary (from the reference record of this pathway):
General Background In plants, a large amount of the cell-wall biomass is derived from the precursor UDP-glucuronate (UDP-GlcA) through the complex interconversion of nucleotide sugars (for review see [PMID 15134748]). UDP-GlcA is converted to a number of other sugars including UDP-galacturonate, UDP-xylose and UDP-arabinose. UDP-GlcA is synthesized in plants via two independent routes. The more predominant route involves the direct oxidation of UDP-glucose by UDP-glucose dehydrogenase (see UDP-α-D-glucose + H2O + 2 NAD+ => UDP-α-D-glucuronate + 2 NADH + 3 H+). A second pathway (this pathway) however has been described in plants and relies on the oxygenation of myo-inositol. Free myo-inositol is synthesized from glucose-6-phosphate, phytate or acquired from exogenous sources. Key Notes on the Enzymes: Within the inositol oxygenase pathway, myo-inositol is converted into free GlcA by myo-inositol oxygenase (MIOX, EC 1.13.99.1). This enzyme is a key committing step in the pathway as it catalyzes the thermodynamically irreversible oxygenative cleavage of myo-inositol to GlcA. The second step of the pathway involves the conversion of GlcA into GlcA 1-phosphate. This reaction is catalyzed by a glucuronokinase in the presence of ATP and Mg2+. This catalytic activity has been reported in several plants (for example, Zea mays, Nicotiana tabacum, and Glycine max ). It was first characterized in more detail only in Phaseolus aureus and Lilium longifolium [PMID 192151, 13661996], but work on the latter enzyme eventually allowed for the identification of a full-length functional glucuronokinase in Arabidopsis thaliana [PMID 19951951]. The last step of the pathway is catalyzed by enzymes with UDP-glucuronate pyrophosphate activity. One enzyme partially purified from barley seedlings was shown to catalyze the conversion of GlcA 1-phosphate into UDP-GlcA [PMID 5570433]. The study of this enzyme suggested that the production of UDP-GlcA from myo-inositol might be the predominant route in young barley seedlings. A second enzyme isolated from pea sprouts was also shown to catalyze this reaction. Interestingly, this enzyme was able to convert a wide range of monosaccharides 1-phosphate to their activated UDP-sugar form. This enzyme was postulated to be involved in the formation of UDP-sugars at the end of salvage pathways in higher plants [PMID 15326166].
